Methionine Metabolism in Zymomonas mobilis subsp pomaceae ATCC 29192
Subsystem of EMBL GEMs Zymomonas mobilis subsp pomaceae ATCC 29192, a genome-scale metabolic model of Zymomonas mobilis subsp pomaceae ATCC 29192. It holds 11 reactions and 10 genes.
The model file names no subsystems; reactions are grouped by the subsystem or pathway that their identifiers have in BiGG, VMH, KEGG or MetaCyc, so a group may be only a fragment of its pathway.

1. Homoserine O trans acetylase (HSERTA), EC 2.3.1.31
   Acetyl-CoA + L-Homoserine ⇌ CoA + O Acetyl L homoserine  (cytosol)
   Genes: WP_013934239.1 or (WP_013934239.1 and WP_013934240.1)

2. Metb1 (METB1), EC 2.5.1.48
   L-Cysteine + O Acetyl L homoserine → Acetate + L-Cystathionine + H+  (cytosol)

3. Cystathionine b-lyase (CYSTL), EC 4.4.1.8
   L-Cystathionine + H2O → L-Homocysteine + Ammonium + Pyruvate  (cytosol)
   Genes: WP_013934159.1

4. Adenosylhomocysteinase (AHCi), EC 3.3.1.1
   S-Adenosyl-L-homocysteine + H2O ⇌ Adenosine + L-Homocysteine  (cytosol)
   Genes: WP_013934282.1

5. Methionine synthase (METS), EC 2.1.1.13
   5-Methyltetrahydrofolate + L-Homocysteine → H+ + L-Methionine + 5,6,7,8-Tetrahydrofolate  (cytosol)
   Genes: WP_013933581.1 or WP_013934654.1

6. Methionine adenosyltransferase (METAT), EC 2.5.1.6
   ATP + H2O + L-Methionine → S-Adenosyl-L-methionine + Phosphate + Diphosphate  (cytosol)
   Genes: WP_013934205.1

7. Cytosine 5 methyltransferase (CYTOM), EC 2.1.1.37
   S-Adenosyl-L-methionine + Cytosine ⇌ S-Adenosyl-L-homocysteine + H+ + 5-Methylcytosine  (cytosol)

8. S-adenosylhomocysteine nucleosidase (AHCYSNS), EC 3.2.2.9
   S-Adenosyl-L-homocysteine + H2O → Adenine + S-Ribosyl-L-homocysteine  (cytosol)
   Genes: WP_013933694.1

9. Methionine oxidation (spontaneous) (METOX1s)
   Hydrogen peroxide + L-Methionine → H2O + L-Methionine Sulfoxide  (cytosol)
   Genes: none (spontaneous)

10. L-methionine-S-oxide reductase (METSOXR1), EC 1.8.4.14
   L-Methionine Sulfoxide + Reduced thioredoxin → H2O + L-Methionine + Oxidized thioredoxin  (cytosol)
   Genes: WP_013933583.1 or (WP_013933495.1 and WP_013933583.1)

11. METS (METS_1), EC 2.1.1.13
   5-Methyltetrahydrofolate + L-Homocysteine → L-Methionine + 5,6,7,8-Tetrahydrofolate  (cytosol)
   Genes: WP_013933581.1 or WP_013934654.1